A KEGG organism pathway
Organism: Pseudomonas benzopyrenica (Prokaryotes > Bacteria > other Gammaproteobacteria > Pseudomonas)
Derived from the reference map by orthology, which does not show that the pathway is active here.
Only part of this genome's gene assignments is listed here.

[Reactions]
Formaldehyde => Formate. Formaldehyde + NAD+ + H2O <=> Formate + NADH + H+ (R00604, EC 1.2.1.46). Catalysed by glutathione-independent formaldehyde dehydrogenase: fdhA (V6W80_01005).
Chloroacetaldehyde => Chloroacetic acid. Chloroacetaldehyde + NAD+ + H2O <=> Chloroacetic acid + NADH + H+ (R05286, EC 1.2.1.3). Catalysed by aldehyde dehydrogenase (NAD+): V6W80_12930.
Chloroacetic acid => Glycolate. Chloroacetic acid + H2O <=> Glycolate + Hydrochloric acid (R05287, EC 3.8.1.2). Catalysed by 2-haloacid dehalogenase: V6W80_10600.
trans-3-Chloro-2-propene-1-ol => trans-3-Chloroallyl aldehyde. trans-3-Chloro-2-propene-1-ol + NAD+ <=> trans-3-Chloroallyl aldehyde + NADH + H+ (R05233, EC 1.1.1.1). Catalysed by S-(hydroxymethyl)glutathione dehydrogenase / alcohol dehydrogenase: V6W80_06300; alcohol dehydrogenase, propanol-preferring: adhP (V6W80_21475).
trans-3-Chloroallyl aldehyde => trans-3-Chloroacrylic acid. trans-3-Chloroallyl aldehyde + H2O <=> trans-3-Chloroacrylic acid + 2 H+ (R05237, EC 1.2.1.3). Catalysed by aldehyde dehydrogenase (NAD+): V6W80_12930.
cis-3-Chloro-2-propene-1-ol => cis-3-Chloroallyl aldehyde. cis-3-Chloro-2-propene-1-ol + NAD+ <=> cis-3-Chloroallyl aldehyde + NADH + H+ (R05234, EC 1.1.1.1). Catalysed by S-(hydroxymethyl)glutathione dehydrogenase / alcohol dehydrogenase: V6W80_06300; alcohol dehydrogenase, propanol-preferring: adhP.
cis-3-Chloroallyl aldehyde => cis-3-Chloroacrylic acid. cis-3-Chloroallyl aldehyde + H2O <=> cis-3-Chloroacrylic acid + 2 H+ (R05238, EC 1.2.1.3). Catalysed by aldehyde dehydrogenase (NAD+): V6W80_12930.

This pathway is Chloroalkane and chloroalkene degradation - Pseudomonas benzopyrenica.
KEGG pathway pben00625
Class: Metabolism > Xenobiotics biodegradation and metabolism
